Organism: Burhinus bistriatus. Proteins placed by automatic annotation (unreviewed entries).

Other members. Genes: Acac (BURBIS_R00166, A0A7K4SUM4)

Pathway: malonyl-CoA biosynthesis (lipid metabolism) in Burhinus bistriatus.
